# Taurine and hypotaurine metabolism - Francisella adeliensis
KEGG pathway fad00430
Organism: Francisella adeliensis (Prokaryotes > Bacteria > other Gammaproteobacteria > Francisella)
Projected from a reference pathway through KEGG orthologs, so not all of it need apply to this organism.
Class: Metabolism > Metabolism of other amino acids

Phosphate acetyltransferase-acetate kinase pathway, acetyl-CoA => acetate (module M00579, complete in this genome)
1) Acetyl-CoA <=> Acetyl phosphate. Acetyl-CoA + Orthophosphate <=> CoA + Acetyl phosphate (R00230, EC 2.3.1.8). Catalysed by phosphate acetyltransferase: CDH04_09090.
2) Acetyl phosphate <=> Acetate. ATP + Acetate <=> ADP + Acetyl phosphate (R00315, EC 2.7.2.1). Catalysed by acetate kinase: CDH04_09095.

Further reactions
- L-Cysteate => Taurine. L-Cysteate <=> Taurine + CO2 (R01682, EC 4.1.1.15). Catalysed by glutamate decarboxylase: CDH04_09045.
- 2-Oxoglutarate + Taurine => L-Glutamate + Sulfoacetaldehyde. Taurine + 2-Oxoglutarate <=> Sulfoacetaldehyde + L-Glutamate (R01684, EC 2.6.1.55). Catalysed by taurine---2-oxoglutarate transaminase: CDH04_00050.
- Taurine => 5-L-Glutamyl-taurine. (5-L-Glutamyl)-peptide + Taurine <=> Peptide + 5-L-Glutamyl-taurine (R01687, EC 2.3.2.2). Catalysed by gamma-glutamyltranspeptidase / glutathione hydrolase: ggt (CDH04_03990).
- 3-Sulfino-L-alanine => Hypotaurine. 3-Sulfino-L-alanine <=> Hypotaurine + CO2 (R02466, EC 4.1.1.15). Catalysed by glutamate decarboxylase: CDH04_09045.

Modules complete in this genome
- Phosphate acetyltransferase-acetate kinase pathway, acetyl-CoA => acetate (M00579)
